# Glycerolipid metabolism - Osmia bicornis bicornis (red mason bee)
KEGG pathway obb00561
Organism: Osmia bicornis bicornis (red mason bee) (Eukaryotes > Animals > Insects > Hymenoptera)
The steps and any description are KEGG's general ones. This genome's genes are matched to them by orthology.
Class: Metabolism > Lipid metabolism

Triacylglycerol biosynthesis (module M00089, complete in this genome)
1) sn-Glycerol 3-phosphate => 1-Acyl-sn-glycerol 3-phosphate. sn-Glycerol 3-phosphate + Acyl-CoA <=> 1-Acyl-sn-glycerol 3-phosphate + CoA (R00851, EC 2.3.1.15). Catalysed by glycerol-3-phosphate O-acyltransferase 1/2: mino (114877472); glycerol-3-phosphate O-acyltransferase 3/4: Gpat4 (114883143).
2) 1-Acyl-sn-glycerol 3-phosphate => Phosphatidate. Phosphatidate + CoA <=> 1-Acyl-sn-glycerol 3-phosphate + Acyl-CoA (R02241, EC 2.3.1.51). Catalysed by lysophosphatidate acyltransferase: Agpat1 (114871317); lysocardiolipin and lysophospholipid acyltransferase: 114874642; lysophospholipid acyltransferase 1/2: oys (114880628), 114880741; lysophosphatidic acid acyltransferase / lysophosphatidylinositol acyltransferase: 114875703.
3) Phosphatidate => 1,2-Diacyl-sn-glycerol. Phosphatidate + H2O <=> 1,2-Diacyl-sn-glycerol + Orthophosphate (R02239, EC 3.1.3.4). Catalysed by phospholipid phosphatase: wun (114875153), 114875267; phosphatidate phosphatase LPIN: Lpin (114874513); diacylglycerol diphosphate phosphatase / phosphatidate phosphatase: 114877477.
4) 1,2-Diacyl-sn-glycerol => Triacylglycerol. Triacylglycerol + CoA <=> 1,2-Diacyl-sn-glycerol + Acyl-CoA (R02251, EC 2.3.1.20). Catalysed by diacylglycerol O-acyltransferase 1: mdy (114876455), 114876458.

Acylglycerol degradation (module M00098, complete in this genome)
1) Triacylglycerol => 1,2-Diacyl-sn-glycerol. Triacylglycerol + H2O <=> 1,2-Diacyl-sn-glycerol + Fatty acid (R02250, EC 3.1.1.3). Catalysed by pancreatic triacylglycerol lipase: 114871528, 114871529, 114880469, 114882823; patatin-like phospholipase domain-containing protein 2: bmm (114878435).
2) 1,2-Diacyl-sn-glycerol => 1-Acylglycerol. 1,2-Diacyl-sn-glycerol + H2O <=> 1-Acylglycerol + Fatty acid (R02687, EC 3.1.1.3). Catalysed by pancreatic triacylglycerol lipase: 114871528, 114871529, 114880469, 114882823; patatin-like phospholipase domain-containing protein 2: bmm.
3) 1-Acylglycerol => Glycerol. 1-Acylglycerol + H2O <=> Glycerol + Fatty acid (R01351, EC 3.1.1.23). Catalysed by abhydrolase domain-containing protein 16A: 114882650.

Further reactions
- Glycerol => sn-Glycerol 3-phosphate. ATP + Glycerol <=> ADP + sn-Glycerol 3-phosphate (R00847, EC 2.7.1.30). Catalysed by glycerol kinase: 114871220, Gk1 (114871714), Gk2 (114880298).
- 1-Acylglycerol => 1-Acyl-sn-glycerol 3-phosphate. ATP + 1-Acylglycerol <=> ADP + 1-Acyl-sn-glycerol 3-phosphate (R02757, EC 2.7.1.94). Catalysed by acylglycerol kinase: Mulk (114870962).
- 1-Acylglycerol => 1,2-Diacyl-sn-glycerol. Acyl-CoA + 1-Acylglycerol <=> CoA + 1,2-Diacyl-sn-glycerol (R03755, EC 2.3.1.22). Catalysed by DGAT1/2-independent enzyme synthesizing storage lipids: 114878829.
- 1,2-Diacyl-sn-glycerol => Phosphatidate. ATP + 1,2-Diacyl-sn-glycerol <=> ADP + Phosphatidate (R02240, EC 2.7.1.107). Catalysed by diacylglycerol kinase (ATP): Dgk (114871772), 114874614, Dgkepsilon (114875575), rdgA (114879956), 114880195.
- 1-Acylglycerol => 1,2-Diacyl-sn-glycerol. 2,3-Dehydroacyl-CoA + 1-Acylglycerol <=> CoA + 1,2-Diacyl-sn-glycerol (R03756, EC 2.3.1.22). Catalysed by DGAT1/2-independent enzyme synthesizing storage lipids: 114878829.
- Glycerone => Glycerone phosphate. ATP + Glycerone <=> ADP + Glycerone phosphate (R01011, EC 2.7.1.29). Catalysed by triose/dihydroxyacetone kinase / FAD-AMP lyase (cyclizing): 114879043.
- Glycerol <=> D-Glyceraldehyde. Glycerol + NAD+ <=> D-Glyceraldehyde + NADH + H+ (R01036, EC 1.1.1.21). Catalysed by aldehyde reductase: 114883144, 114883145, 114883146.
- D-Glyceraldehyde <=> D-Glycerate. D-Glyceraldehyde + NAD+ + H2O <=> D-Glycerate + NADH + H+ (R01752, EC 1.2.1.3). Catalysed by aldehyde dehydrogenase (NAD+): Aldh (114875292); aldehyde dehydrogenase family 7 member A1: Aldh7A1 (114876201).
- D-Glycerate => 2-Phospho-D-glycerate. D-Glycerate + ATP <=> 2-Phospho-D-glycerate + ADP (R08572, EC 2.7.1.165). Catalysed by glycerate 2-kinase: 114872334, 114876094.
- Glycerol <=> D-Glyceraldehyde. Glycerol + NADP+ <=> D-Glyceraldehyde + NADPH + H+ (R01041, EC 1.1.1.2, 1.1.1.21). Catalysed by alcohol dehydrogenase (NADP+): 114872981, 114880231; aldehyde reductase: 114883144, 114883145, 114883146.

Modules complete in this genome
- Acylglycerol degradation (M00098)
- Triacylglycerol biosynthesis (M00089)
